Pathway: Oxidative phosphorylation - Lonchura striata (white-rumped munia)
KEGG pathway lsr00190
Organism: Lonchura striata (white-rumped munia) (Eukaryotes > Animals > Birds > Passeriformes)
Projected from a reference pathway through KEGG orthologs, so not all of it need apply to this organism.
Class: Metabolism > Energy metabolism

Reactions:
- Succinate + Quinone => Fumarate + Hydroquinone. Quinone + Succinate <=> Hydroquinone + Fumarate (R02164, EC 1.3.5.1). Catalysed by succinate dehydrogenase (ubiquinone) flavoprotein subunit: SDHA (110469718); succinate dehydrogenase (ubiquinone) iron-sulfur subunit: SDHB (110481000); succinate dehydrogenase (ubiquinone) cytochrome b560 subunit: SDHC (110479036); succinate dehydrogenase (ubiquinone) membrane anchor subunit: SDHD (110470443).
- Ubiquinone + NADH + H+ => Ubiquinol + NAD+. Ubiquinone + NADH + H+ + 4 H+ <=> Ubiquinol + NAD+ + 4 H+ (R11945, EC 7.1.1.2). Catalysed by NADH-ubiquinone oxidoreductase chain 1: ND1 (26897959); NADH-ubiquinone oxidoreductase chain 2: ND2 (26897962); NADH-ubiquinone oxidoreductase chain 3: ND3 (26897971); NADH-ubiquinone oxidoreductase chain 4: ND4 (26897981); NADH-ubiquinone oxidoreductase chain 4L: ND4L (26897972); NADH-ubiquinone oxidoreductase chain 5: ND5 (26897975); NADH-ubiquinone oxidoreductase chain 6: ND6 (26897977); NADH dehydrogenase (ubiquinone) Fe-S protein 1: NDUFS1 (110475030); NADH dehydrogenase (ubiquinone) Fe-S protein 2: NDUFS2 (110479060); NADH dehydrogenase (ubiquinone) Fe-S protein 3: NDUFS3 (110472178); NADH dehydrogenase (ubiquinone) Fe-S protein 7: NDUFS7 (110480204); NADH dehydrogenase (ubiquinone) Fe-S protein 8: NDUFS8 (110467581); NADH dehydrogenase (ubiquinone) flavoprotein 1: NDUFV1 (110485014); NADH dehydrogenase (ubiquinone) flavoprotein 2: NDUFV2 (110467838).
- Ubiquinone + Succinate <=> Ubiquinol + Fumarate (R13223, EC 1.3.5.1). Catalysed by succinate dehydrogenase (ubiquinone) flavoprotein subunit: SDHA; succinate dehydrogenase (ubiquinone) iron-sulfur subunit: SDHB.

Other genes on the map:
- NDUFS4 (110483762): NADH dehydrogenase [ubiquinone] iron-sulfur protein 4, mitochondrial [K03937]
- NDUFS5 (110475314): NADH dehydrogenase [ubiquinone] iron-sulfur protein 5 [K03938]
- NDUFS6 (110469712): NADH dehydrogenase [ubiquinone] iron-sulfur protein 6, mitochondrial [K03939]
- NDUFV3 (110479439): NADH dehydrogenase [ubiquinone] flavoprotein 3, mitochondrial isoform X1 [K03944]
- NDUFA1 (110480438): NADH dehydrogenase [ubiquinone] 1 alpha subcomplex subunit 1 [K03945]
- NDUFA2 (110471313): NADH dehydrogenase [ubiquinone] 1 alpha subcomplex subunit 2 [K03946]
- NDUFA3 (110482830): NADH dehydrogenase [ubiquinone] 1 alpha subcomplex subunit 3 [K03947]
- COXFA4 (110474712): cytochrome c oxidase subunit NDUFA4 [K03948]
- COXFA4L2 (110477070): NADH dehydrogenase [ubiquinone] 1 alpha subcomplex subunit 4-like 2 [K03948]
- NDUFA5 (110483498): NADH dehydrogenase [ubiquinone] 1 alpha subcomplex subunit 5 [K03949]
- NDUFA6 (110483087): NADH dehydrogenase [ubiquinone] 1 alpha subcomplex subunit 6 [K03950]
- NDUFA7 (110469454): NADH dehydrogenase [ubiquinone] 1 alpha subcomplex subunit 7 isoform X1 [K03951]
- NDUFA8 (110477736): NADH dehydrogenase [ubiquinone] 1 alpha subcomplex subunit 8 [K03952]
- NDUFA9 (110473190): NADH dehydrogenase [ubiquinone] 1 alpha subcomplex subunit 9, mitochondrial [K03953]
- NDUFA10 (110475452): NADH dehydrogenase [ubiquinone] 1 alpha subcomplex subunit 10, mitochondrial [K03954]
- NDUFAB1 (110479556): acyl carrier protein, mitochondrial [K03955]
- NDUFA11 (110469441): NADH dehydrogenase [ubiquinone] 1 alpha subcomplex subunit 11 [K03956]
- NDUFA12 (110469346): NADH dehydrogenase [ubiquinone] 1 alpha subcomplex subunit 12 [K11352]
- NDUFA13 (110478336): LOW QUALITY PROTEIN: NADH dehydrogenase [ubiquinone] 1 alpha subcomplex subunit 13 [K11353]
- NDUFB1 (110471378): NADH dehydrogenase [ubiquinone] 1 beta subcomplex subunit 1 [K03957]
- NDUFB2 (110482599): NADH dehydrogenase [ubiquinone] 1 beta subcomplex subunit 2, mitochondrial [K03958]
- NDUFB3 (110484615): NADH dehydrogenase [ubiquinone] 1 beta subcomplex subunit 3 [K03959]
- NDUFB4 (110480784): NADH dehydrogenase [ubiquinone] 1 beta subcomplex subunit 4 [K03960]
- NDUFB5 (110482116): NADH dehydrogenase [ubiquinone] 1 beta subcomplex subunit 5, mitochondrial [K03961]
- NDUFB7 (110483030): NADH dehydrogenase [ubiquinone] 1 beta subcomplex subunit 7 [K03963]
- NDUFB8 (110480113): NADH dehydrogenase [ubiquinone] 1 beta subcomplex subunit 8, mitochondrial [K03964]
- NDUFB9 (110476987): NADH dehydrogenase [ubiquinone] 1 beta subcomplex subunit 9 [K03965]
- NDUFB10 (110479995): NADH dehydrogenase [ubiquinone] 1 beta subcomplex subunit 10 [K03966]
- NDUFB11 (110481725): NADH dehydrogenase [ubiquinone] 1 beta subcomplex subunit 11, mitochondrial [K11351]
- NDUFC1 (110480516): NADH dehydrogenase [ubiquinone] 1 subunit C1, mitochondrial [K03967]
- NDUFC2 (110472298): NADH dehydrogenase [ubiquinone] 1 subunit C2 [K03968]
- UQCRFS1 (110475983): cytochrome b-c1 complex subunit Rieske, mitochondrial [K00411; EC 7.1.1.8]
- CYTB (26897983): cytochrome b [K00412]
- CYC1 (110479469): cytochrome c1, heme protein, mitochondrial [K00413]
- 110482413: cytochrome c1, heme protein, mitochondrial-like [K00413]
- UQCRC1 (110471603): cytochrome b-c1 complex subunit 1, mitochondrial [K00414]
- UQCRC2 (110475535): cytochrome b-c1 complex subunit 2, mitochondrial isoform X1 [K00415]
- UQCRH (110469765): cytochrome b-c1 complex subunit 6, mitochondrial [K00416]
- UQCRB (110477455): cytochrome b-c1 complex subunit 7 [K00417]
- UQCRQ (110476390): cytochrome b-c1 complex subunit 8 [K00418]
- UQCR10 (110474142): cytochrome b-c1 complex subunit 9 [K00419]
- UQCR11 (110469468): cytochrome b-c1 complex subunit 10 [K00420]
- COX10 (110475154): protoheme IX farnesyltransferase, mitochondrial [K02257; EC 2.5.1.141]
- COX3 (26897990): cytochrome c oxidase subunit III [K02262]
- COX1 (26897967): cytochrome c oxidase subunit I [K02256; EC 7.1.1.9]
- COX2 (26897969): cytochrome c oxidase subunit II [K02261]
- COX4I1 (110474501): cytochrome c oxidase subunit 4 isoform 1, mitochondrial [K02263]
- COX5A (110479747): cytochrome c oxidase subunit 5A, mitochondrial [K02264]
- COX5B (110478266): cytochrome c oxidase subunit 5B, mitochondrial [K02265]
- COX6A1 (110481276): cytochrome c oxidase subunit 6A1, mitochondrial [K02266]
- COX6C (110470070): cytochrome c oxidase subunit 6C [K02268]
- COX7A2L (110479266): cytochrome c oxidase subunit 7A-related protein, mitochondrial isoform X1 [K02270]
- COX7A2 (110483970): cytochrome c oxidase subunit 7A2, mitochondrial [K02270]
- COX7B (110467902): cytochrome c oxidase subunit 7B, mitochondrial [K02271]
- COX7C (110482504): cytochrome c oxidase subunit 7C, mitochondrial [K02272]
- COX11 (110484693): LOW QUALITY PROTEIN: cytochrome c oxidase assembly protein COX11, mitochondrial [K02258]
- COX15 (110473688): heme A synthase COX15 [K02259; EC 1.17.99.9]
- COX17 (110480699): cytochrome c oxidase copper chaperone [K02260]
- CYCS (110474649): cytochrome c [K08738]
- ATP5F1A (110475054): ATP synthase subunit alpha, mitochondrial [K02132]
- ATP5F1B (110477078): ATP synthase subunit beta, mitochondrial [K02133; EC 7.1.2.2]
- ATP5F1C (110470920): ATP synthase subunit gamma, mitochondrial isoform X1 [K02136]
- ATP5F1D (110479119): ATP synthase subunit delta, mitochondrial [K02134]
- ATP5F1E (110483611): ATP synthase subunit epsilon, mitochondrial [K02135]
- ATP5PO (110479232): ATP synthase subunit O, mitochondrial [K02137]
- ATP6 (26897989): ATP synthase F0 subunit 6 [K02126]
- ATP5PB (110475392): ATP synthase F(0) complex subunit B1, mitochondrial [K02127]
- 110479911: ATP synthase F(0) complex subunit C1, mitochondrial-like [K02128]
- ATP5MC1 (110479986): ATP synthase F(0) complex subunit C1, mitochondrial [K02128]
- ATP5MC3 (110482865): ATP synthase F(0) complex subunit C3, mitochondrial isoform X1 [K02128]
- ATP5PD (110484154): ATP synthase subunit d, mitochondrial [K02138]
- ATP5ME (110480210): ATP synthase subunit e, mitochondrial [K02129]
- ATP5MF (110481197): ATP synthase subunit f, mitochondrial [K02130]
- ATP5MG (110470482): ATP synthase subunit g, mitochondrial [K02140]
- ATP5PF (110471637): ATP synthase-coupling factor 6, mitochondrial [K02131]
- ATP8 (26897970): ATP synthase F0 subunit 8 [K02125]
- 110479041: LOW QUALITY PROTEIN: V-type proton ATPase catalytic subunit A [K02145; EC 7.1.2.2]
- ATP6V1A (110480867): V-type proton ATPase catalytic subunit A [K02145; EC 7.1.2.2]
- ATP6V1B1 (110468720): V-type proton ATPase subunit B, kidney isoform [K02147]
- ATP6V1B2 (110477347): V-type proton ATPase subunit B, brain isoform [K02147]
- ATP6V1C2 (110467947): V-type proton ATPase subunit C 2 [K02148]
- 110479268: V-type proton ATPase subunit C 1 [K02148]
- ATP6V1C1 (110481122): V-type proton ATPase subunit C 1 [K02148]
- ATP6V1D (110473991): V-type proton ATPase subunit D [K02149]
- 110472920: V-type proton ATPase subunit E 1 [K02150]
- ATP6V1E1 (110482589): V-type proton ATPase subunit E 1 [K02150]
- ATP6V1F (110479575): V-type proton ATPase subunit F [K02151]
- ATP6V1G3 (110479971): V-type proton ATPase subunit G 3 [K02152]
- ATP6V1G1 (110480258): V-type proton ATPase subunit G 1 [K02152]
- ATP6V1H (110484772): V-type proton ATPase subunit H [K02144]
- TCIRG1 (110467580): V-type proton ATPase 116 kDa subunit a 3 [K02154]
- ATP6V0A2 (110471786): V-type proton ATPase 116 kDa subunit a 2 isoform X1 [K02154]
- ATP6V0A1 (110471840): V-type proton ATPase 116 kDa subunit a 1 isoform X1 [K02154]
- ATP6V0A4 (110473864): V-type proton ATPase 116 kDa subunit a 4 [K02154]
- ATP6V0C (110470181): V-type proton ATPase 16 kDa proteolipid subunit c [K02155]
- ATP6V0B (110469478): V-type proton ATPase 21 kDa proteolipid subunit c'' [K03661]
- ATP6V0D1 (110476286): V-type proton ATPase subunit d 1 [K02146]
- ATP6V0D2 (110477477): V-type proton ATPase subunit d 2 [K02146]
- ATP6V0E1 (110471454): V-type proton ATPase subunit e 1 [K02153]
- 110473689: V-type proton ATPase subunit e 2 [K02153]
- 110483311: V-type proton ATPase subunit e 2 [K02153]
- ATP6AP1 (110483495): V-type proton ATPase subunit S1 [K03662]
- 110483038: potassium-transporting ATPase alpha chain 1 [K01542; EC 7.2.2.19]
- ATP4B (110478747): potassium-transporting ATPase subunit beta [K01543; EC 7.2.2.19]
- ATP12A (110468196): potassium-transporting ATPase alpha chain 2 [K01544; EC 7.2.2.19]
- PPA2 (110471160): inorganic pyrophosphatase 2, mitochondrial [K01507; EC 3.6.1.1]
- PPA1 (110477774): inorganic pyrophosphatase [K01507; EC 3.6.1.1]
- LHPP (110468427): phospholysine phosphohistidine inorganic pyrophosphate phosphatase isoform X1 [K11725; EC 3.6.1.1, 3.1.3.-]

Modules complete in this genome:
- NADH:ubiquinone oxidoreductase, mitochondria (M00142)
- NADH dehydrogenase (ubiquinone) Fe-S protein/flavoprotein complex, mitochondria (M00143)
- NADH dehydrogenase (ubiquinone) 1 alpha subcomplex (M00146)
- Succinate dehydrogenase (ubiquinone) (M00148)
- Cytochrome bc1 complex respiratory unit (M00151)
- Cytochrome bc1 complex (M00152)
- F-type ATPase, eukaryotes (M00158)
- V-type ATPase, eukaryotes (M00160)
